Organism: Leersia perrieri. Proteins placed by automatic annotation (unreviewed entries).

Other members. Genes: LPERR03G33170 (A0A0D9W0R8)

Pathway: flavonoid biosynthesis (secondary metabolite biosynthesis) in Leersia perrieri.
